A KEGG organism pathway
Organism: Polaromonas vacuolata (Prokaryotes > Bacteria > Betaproteobacteria > Polaromonas)
The steps and any description are KEGG's general ones. This genome's genes are matched to them by orthology.

Genes:
ddpX (HC248_00360): D-alanyl-D-alanine dipeptidase [K08641; EC 3.4.13.22]
ddlB (HC248_02814): D-alanine--D-alanine ligase B [K01921; EC 6.3.2.4]
dadX (HC248_00097): Alanine racemase, catabolic [K01775; EC 5.1.1.1]
murF (HC248_02820): UDP-N-acetylmuramoyl-tripeptide--D-alanyl-D-alanine ligase [K01929; EC 6.3.2.10]
mraY (HC248_02819): Phospho-N-acetylmuramoyl-pentapeptide-transferase [K01000; EC 2.7.8.13]
murG (HC248_02816): UDP-N-acetylglucosamine--N-acetylmuramyl-(pentapeptide) pyrophosphoryl-undecaprenol N-acetylglucosamine transferase [K02563; EC 2.4.1.227]

This pathway is Vancomycin resistance - Polaromonas vacuolata.
KEGG pathway pvac01502
Class: Human Diseases > Drug resistance: antimicrobial
